One subsystem of EMBL GEMs Holospora obtusa F1, a genome-scale metabolic model of Holospora obtusa F1: 10 reactions and 8 genes.
The model file names no subsystems; reactions are grouped by the subsystem or pathway that their identifiers have in BiGG, VMH, KEGG or MetaCyc, so a group may be only a fragment of its pathway.

- L-Aspartate + ATP <=> 4-Phospho-L-aspartate + ADP in the cytosol. Aspartate kinase (EC 2.7.2.4), encoded by WP_021827171.1.
- L-Aspartate 4-semialdehyde + Nicotinamide adenine dinucleotide phosphate + Phosphate <=> 4-Phospho-L-aspartate + H+ + Nicotinamide adenine dinucleotide phosphate - reduced in the cytosol. Aspartate-semialdehyde dehydrogenase (EC 1.2.1.11), encoded by WP_021827122.1.
- L-Allo-threonine + Nicotinamide adenine dinucleotide phosphate <=> L-2-Amino-3-oxobutanoate + H+ + Nicotinamide adenine dinucleotide phosphate - reduced in the cytosol. L-allo-threonine dehydrogenase (EC 1.1.1.381), encoded by WP_021827477.1.
- L-Homoserine + Nicotinamide adenine dinucleotide phosphate <=> L-Aspartate 4-semialdehyde + H+ + Nicotinamide adenine dinucleotide phosphate - reduced in the cytosol. Homoserine dehydrogenase (NADPH) (EC 1.1.1.3), encoded by WP_021827171.1.
- L-Aspartate 4-semialdehyde + Pyruvate => 2,3-Dihydrodipicolinate + H+ + 2 H2O in the cytosol. Dihydrodipicolinate synthase, encoded by WP_084024548.1.
- 2,3-Dihydrodipicolinate + H+ + Nicotinamide adenine dinucleotide phosphate - reduced => Nicotinamide adenine dinucleotide phosphate + 2,3,4,5-Tetrahydrodipicolinate in the cytosol. Dihydrodipicolinate reductase (NADPH) (EC 1.3.1.26), encoded by WP_021826952.1.
- H2O + Succinyl-CoA + 2,3,4,5-Tetrahydrodipicolinate => Coenzyme A + N-Succinyl-2-L-amino-6-oxoheptanedioate in the cytosol. Tetrahydrodipicolinate succinylase (EC 2.3.1.117), encoded by WP_021827028.1.
- 2-Oxoglutarate + N-Succinyl-LL-2,6-diaminoheptanedioate <=> L-Glutamate + N-Succinyl-2-L-amino-6-oxoheptanedioate in the cytosol. Succinyldiaminopimelate transaminase (EC 2.6.1.17), no gene assigned.
- H2O + N-Succinyl-LL-2,6-diaminoheptanedioate => LL-2,6-Diaminoheptanedioate + Succinate in the cytosol. Succinyl-diaminopimelate desuccinylase (EC 3.5.1.18), encoded by WP_021827310.1.
- LL-2,6-Diaminoheptanedioate <=> Meso-2,6-Diaminoheptanedioate in the cytosol. Diaminopimelate epimerase (EC 5.1.1.7), encoded by WP_084024581.1.

Genes: WP_021827122.1, WP_021827171.1, WP_021827477.1, WP_084024581.1, WP_021826952.1, WP_084024548.1, WP_021827310.1, WP_021827028.1

Subsystem: Threonine and Lysine Metabolism